Organism: Glossina morsitans morsitans. Proteins placed by automatic annotation (unreviewed entries).

Sub-pathway: CTP from UDP
Step 2 of 2: CTP synthase (glutamine hydrolyzing) (EC 6.3.4.2). Genes: GMOY000076 (A0A1B0F9B7)
  UTP + L-glutamine + ATP + H2O = CTP + L-glutamate + ADP + phosphate + 2 H(+) [RHEA:26426]

Pathway: CTP biosynthesis via de novo pathway (pyrimidine metabolism) in Glossina morsitans morsitans.
